Path2Models BMID000000141289: C5-Branched dibasic acid metabolism
Organism: Alteromonas macleodii (strain DSM 17117 / Deep ecotype)
5 reactions and 7 genes.
The model assigns no subsystems; reactions are grouped by the KEGG pathway of their KEGG reaction, so a group may be only a fragment of its pathway. Arrows are two-way because the pipeline did not curate directions.

1. R03898 (MNXR15483_i), EC 4.2.1.35
   H2O + citraconate(2-) ⇌ D-erythro-3-methylmalate(2-)  (intracellular)
   Genes: MADE_1004690 or MADE_1004695

2. (2R,3S)-3-methylmalate:NAD+ oxidoreductase (MNXR14719_i), EC 1.1.1.85, 1.1.1.n5
   NADH(2-) + CO(2) + 2-oxobutanoate ⇌ D-erythro-3-methylmalate(2-) + NAD(+)  (intracellular)
   Genes: MADE_1004700

3. (R)-2-Methylmalate hydro-lyase (MNXR7636_i), EC 4.2.1.35
   H2O + citraconate(2-) ⇌ D-citramalate(2-)  (intracellular)
   Genes: MADE_1004690 or MADE_1004695

4. pyruvate:pyruvate acetaldehydetransferase (decarboxylating) (MNXR392_i), EC 2.2.1.6, 4.1.3.18
   H(+) + 2 pyruvate ⇌ CO(2) + 2-acetyllactate  (intracellular)
   Genes: MADE_1002790 or MADE_1002795

5. Itaconate:CoA ligase (ADP-forming) (MNXR3139_i), EC 6.2.1.5
   CoA + itaconate(2-) + ATP ⇌ itaconyl-CoA(5-) + ADP + phosphate  (intracellular)
   Genes: MADE_1009505 or MADE_1009510